A KEGG organism pathway
Organism: Polistes canadensis (Eukaryotes > Animals > Insects > Hymenoptera)
Derived from the reference map by orthology, which does not show that the pathway is active here.

## Reactions
* Morphine (BAN) => Morphine-3-glucuronide. Morphine + UDP-glucuronate <=> Morphine-3-glucuronide + UDP (R08262, EC 2.4.1.17). Catalysed by glucuronosyltransferase: 106783578, Ugt50B3 (106783961), 106787294, 106787296, 106787476, 106788575, 106790922, 106793669, 106793670.
* Morphine (BAN) => Morphine-6-glucuronide. Morphine + UDP-glucuronate <=> Morphine-6-glucuronide + UDP (R08263, EC 2.4.1.17). Catalysed by glucuronosyltransferase: 106783578, Ugt50B3, 106787294, 106787296, 106787476, 106788575, 106790922, 106793669, 106793670.
* Codeine (USP) => Codeine-6-glucuronide. UDP-glucuronate + Codeine <=> UDP + Codeine-6-glucuronide (R08261, EC 2.4.1.17). Catalysed by glucuronosyltransferase: 106783578, Ugt50B3, 106787294, 106787296, 106787476, 106788575, 106790922, 106793669, 106793670.
* Aldophosphamide => 4-Glutathionyl cyclophosphamide. Aldophosphamide + Glutathione <=> 4-Glutathionyl cyclophosphamide + H2O (R08280, EC 2.5.1.18). Catalysed by glutathione S-transferase: 106786293, 106786305, gfzf (106787378), GstT3 (106788388), 106788874, 106789332, 106791524, 106791532; prostaglandin-H2 D-isomerase / glutathione transferase: GstS4 (106791074).
* Aldophosphamide => Alcophosphamide. Aldophosphamide + NADH + H+ <=> Alcophosphamide + NAD+ (R08281, EC 1.1.1.1). Catalysed by S-(hydroxymethyl)glutathione dehydrogenase / alcohol dehydrogenase: Fdh (106787570).
* Aldophosphamide => Carboxyphosphamide. Aldophosphamide + NAD+ + H2O <=> Carboxyphosphamide + NADH + H+ (R08282, EC 1.2.1.5). Catalysed by aldehyde dehydrogenase (NAD(P)+): Aldh-III (106787203).
* Aldophosphamide => Carboxyphosphamide. Aldophosphamide + NADP+ + H2O <=> Carboxyphosphamide + NADPH + H+ (R08283, EC 1.2.1.5). Catalysed by aldehyde dehydrogenase (NAD(P)+): Aldh-III.
* 2-Phenyl-1,3-propanediol monocarbamate => 3-Carbamoyl-2-phenylpropionaldehyde. 2-Phenyl-1,3-propanediol monocarbamate + NAD+ <=> 3-Carbamoyl-2-phenylpropionaldehyde + NADH + H+ (R08306, EC 1.1.1.1). Catalysed by S-(hydroxymethyl)glutathione dehydrogenase / alcohol dehydrogenase: Fdh.
* 3-Carbamoyl-2-phenylpropionaldehyde => 3-Carbamoyl-2-phenylpropionic acid. 3-Carbamoyl-2-phenylpropionaldehyde + NAD+ + H2O <=> 3-Carbamoyl-2-phenylpropionic acid + NADH + H+ (R08307, EC 1.2.1.5). Catalysed by aldehyde dehydrogenase (NAD(P)+): Aldh-III.
* 4-Hydroxy-5-phenyltetrahydro-1,3-oxazin-2-one => 5-Phenyl-1,3-oxazinane-2,4-dione. 4-Hydroxy-5-phenyltetrahydro-1,3-oxazin-2-one + NAD+ <=> 5-Phenyl-1,3-oxazinane-2,4-dione + NADH + H+ (R08310, EC 1.1.1.1). Catalysed by S-(hydroxymethyl)glutathione dehydrogenase / alcohol dehydrogenase: Fdh.

The pathway described above: Drug metabolism - cytochrome P450 - Polistes canadensis
KEGG pathway pcf00982
Class: Metabolism > Xenobiotics biodegradation and metabolism
